Organism: Pseudomonas silesiensis. Proteins placed by automatic annotation (unreviewed entries).

Sub-pathway: carbamoyl phosphate from L-arginine
Step 1 of 2: arginine deiminase (EC 3.5.3.6). Genes: arcA (PMA3_14085, A0A191YTT8)
  L-arginine + H2O = L-citrulline + NH4(+) [RHEA:19597]

Pathway: L-arginine degradation via ADI pathway (amino-acid degradation) in Pseudomonas silesiensis.
